Organism: Lolium perenne
Source: MapMan bin assignment (PLAZA 5.0)

HRD1 E3 ligase complex (8):
V3.Lp_chr5_0G1912, V3.Lp_chr3_0G10196, V3.Lp_chr4_0G22926, V3.Lp_chr7_0.1G3070, V3.Lp_chr1_0G15034, V3.Lp_chr7_0.1G12058, V3.Lp_chr3_0G19816, V3.Lp_chr4_0G5528

Substrate extraction (2):
V3.Lp_chr2_0G17196, V3.Lp_scaffold_292G10

Substrate processing (4):
V3.Lp_chr2_0G12452 V3.Lp_chr2_0G8332 V3.Lp_chr3_0G4354 V3.Lp_chr6_0G11148

Delivery to (6):
V3.Lp_chr7_0.1G2750, V3.Lp_chr7_0.1G5618, V3.Lp_chr5_0G12594, V3.Lp_chr6_0G6308, V3.Lp_chr4_0G27246, V3.Lp_chr6_0G5356

MapMan bin: Protein homeostasis > ubiquitin-proteasome system > membrane-associated protein degradation > ER-associated protein degradation (ERAD)
Identifier: 19.2.4.2
Parent bin: Protein homeostasis > ubiquitin-proteasome system > membrane-associated protein degradation
Child terms with annotated genes: Protein homeostasis > ubiquitin-proteasome system > membrane-associated protein degradation > ER-associated protein degradation (ERAD) > HRD1 E3 ubiquitin ligase complex (8); Protein homeostasis > ubiquitin-proteasome system > membrane-associated protein degradation > ER-associated protein degradation (ERAD) > substrate extraction (2); Protein homeostasis > ubiquitin-proteasome system > membrane-associated protein degradation > ER-associated protein degradation (ERAD) > substrate processing (4); Protein homeostasis > ubiquitin-proteasome system > membrane-associated protein degradation > ER-associated protein degradation (ERAD) > delivery to proteasome (6)
